Organism: Eremothecium sinecaudum. Proteins placed by automatic annotation (unreviewed entries).

Sub-pathway: (R)-mevalonate from acetyl-CoA
Step 3 of 3: hydroxymethylglutaryl-CoA reductase (NADPH) (EC 1.1.1.34). Genes: AW171_hschr74101 (A0A0X8HUP6)
  (R)-mevalonate + 2 NADP(+) + CoA = (3S)-3-hydroxy-3-methylglutaryl-CoA + 2 NADPH + 2 H(+) [RHEA:15989]

Pathway: (R)-mevalonate biosynthesis (metabolic intermediate biosynthesis) in Eremothecium sinecaudum.
